Glycolysis in Pontibacillus chungwhensis BH030062

Class: Carbohydrate degradation. Proteins placed by automatic annotation (unreviewed entries).

Sub-pathway: D-glyceraldehyde 3-phosphate and glycerone phosphate from D-glucose
Step 2 of 4: glucose-6-phosphate isomerase (EC 5.3.1.9). Genes: pgi (N780_18915, A0A0A2UY38)
  alpha-D-glucose 6-phosphate = beta-D-fructose 6-phosphate [RHEA:11816]
Step 3 of 4: 6-phosphofructokinase (EC 2.7.1.11). Genes: pfkA (N780_02255, A0A0A2UWH1)
  beta-D-fructose 6-phosphate + ATP = beta-D-fructose 1,6-bisphosphate + ADP + H(+) [RHEA:16109]
Step 4 of 4: fructose-bisphosphate aldolase (EC 4.1.2.13). Genes: fda (N780_07855, A0A0A2UTA6)
  beta-D-fructose 1,6-bisphosphate = D-glyceraldehyde 3-phosphate + dihydroxyacetone phosphate [RHEA:14729]

Sub-pathway: D-glyceraldehyde 3-phosphate from glycerone phosphate
Step 1 of 1: triose-phosphate isomerase (EC 5.3.1.1). Genes: tpiA (N780_18095, A0A0A2UTC4)
  D-glyceraldehyde 3-phosphate = dihydroxyacetone phosphate [RHEA:18585]

Sub-pathway: pyruvate from D-glyceraldehyde 3-phosphate
Step 2 of 5: phosphoglycerate kinase (EC 2.7.2.3). Genes: pgk (N780_18090, A0A0A2UYE9)
  (2R)-3-phosphoglycerate + ATP = (2R)-3-phospho-glyceroyl phosphate + ADP [RHEA:14801]
Step 3 of 5: phosphoglycerate mutase (2,3-diphosphoglycerate-dependent) (EC 5.4.2.11); phosphoglycerate mutase (2,3-diphosphoglycerate-independent) (EC 5.4.2.12). Genes: gpmI (N780_18100, A0A0A2UXR9)
  (2R)-2-phosphoglycerate = (2R)-3-phosphoglycerate [RHEA:15901]
Step 4 of 5: phosphopyruvate hydratase (EC 4.2.1.11). Genes: eno (N780_18105, A0A0A2UUE4)
  (2R)-2-phosphoglycerate = phosphoenolpyruvate + H2O [RHEA:10164]
Step 5 of 5: pyruvate kinase (EC 2.7.1.40). Genes: N780_02260 (A0A0A2URC8)
  pyruvate + ATP = phosphoenolpyruvate + ADP + H(+) [RHEA:18157]
